S-adenosylmethioninamine biosynthesis in Plasmodiophora brassicae

Class: Amine and polyamine biosynthesis. Proteins placed by automatic annotation (unreviewed entries).

Other members. Genes: PBRA_007265 (A0A0G4IWA6)
